Pathway: Bacterial secretion system - Oecophyllibacter saccharovorans
KEGG pathway neh03070
Organism: Oecophyllibacter saccharovorans (Prokaryotes > Bacteria > Alphaproteobacteria > Oecophyllibacter)
The steps and any description are KEGG's general ones. This genome's genes are matched to them by orthology.
Only part of this genome's gene assignments is listed here.
Class: Environmental Information Processing > Membrane transport

[Genes]
* secA (E3E11_06305): preprotein translocase subunit SecA [K03070; EC 7.4.2.8]
* secD (E3E11_08295): preprotein translocase subunit SecD [K03072]
* secE (E3E11_04645): preprotein translocase subunit SecE [K03073]
* secF (E3E11_08290): preprotein translocase subunit SecF [K03074]
* secG (E3E11_07860): preprotein translocase subunit SecG [K03075]
* secY (E3E11_01725): preprotein translocase subunit SecY [K03076]
* E3E11_01190: signal recognition particle protein [K03106; EC 3.6.5.4]
* ftsY (E3E11_05080): fused signal recognition particle receptor [K03110]
* tatA (E3E11_04775): sec-independent protein translocase protein TatA [K03116]
* tatC (E3E11_06920): sec-independent protein translocase protein TatC [K03118]
* yajC (E3E11_07075): preprotein translocase subunit YajC [K03210]
* yidC (E3E11_07205): YidC/Oxa1 family membrane protein insertase [K03217]
* E3E11_04970: VWA domain-containing protein [K11912; EC 2.7.11.1]
